# Aminoacyl-tRNA biosynthesis - Roseobacter denitrificans
KEGG pathway rde00970
Organism: Roseobacter denitrificans (Prokaryotes > Bacteria > Alphaproteobacteria > Roseobacter)
Projected from a reference pathway through KEGG orthologs, so not all of it need apply to this organism.
Class: Genetic Information Processing > Translation

[Reactions]
L-Tyrosine => L-Tyrosyl-tRNA(Tyr). ATP + L-Tyrosine + tRNA(Tyr) <=> AMP + Diphosphate + L-Tyrosyl-tRNA(Tyr) (R02918, EC 6.1.1.1). Catalysed by tyrosyl-tRNA synthetase: tyrS (RD1_3146).
L-Alanine => L-Alanyl-tRNA. ATP + L-Alanine + tRNA(Ala) <=> AMP + Diphosphate + L-Alanyl-tRNA (R03038, EC 6.1.1.7). Catalysed by alanyl-tRNA synthetase: alaS (RD1_2709).
L-Arginine => L-Arginyl-tRNA(Arg). ATP + L-Arginine + tRNA(Arg) <=> AMP + Diphosphate + L-Arginyl-tRNA(Arg) (R03646, EC 6.1.1.19). Catalysed by arginyl-tRNA synthetase: argS (RD1_3165).
L-Asparaginyl-tRNA(Asn) => L-Aspartyl-tRNA(Asn). L-Asparaginyl-tRNA(Asn) + L-Glutamate + Orthophosphate + ADP <=> L-Aspartyl-tRNA(Asn) + L-Glutamine + ATP + H2O (R04212, EC 6.3.5.6). Catalysed by aspartyl-tRNA(Asn)/glutamyl-tRNA(Gln) amidotransferase subunit A: gatA (RD1_2000), gatA (RD1_2406), RD1_0035; aspartyl-tRNA(Asn)/glutamyl-tRNA(Gln) amidotransferase subunit B: gatB (RD1_3333); aspartyl-tRNA(Asn)/glutamyl-tRNA(Gln) amidotransferase subunit C: gatC (RD1_2001).
L-Cysteine => L-Cysteinyl-tRNA(Cys). ATP + L-Cysteine + tRNA(Cys) <=> AMP + Diphosphate + L-Cysteinyl-tRNA(Cys) (R03650, EC 6.1.1.16). Catalysed by cysteinyl-tRNA synthetase: cysS (RD1_3183).
Glutaminyl-tRNA => L-Glutamyl-tRNA(Gln). Glutaminyl-tRNA + L-Glutamate + Orthophosphate + ADP <=> L-Glutamyl-tRNA(Gln) + L-Glutamine + ATP + H2O (R03905, EC 6.3.5.7). Catalysed by aspartyl-tRNA(Asn)/glutamyl-tRNA(Gln) amidotransferase subunit A: gatA, RD1_0035; aspartyl-tRNA(Asn)/glutamyl-tRNA(Gln) amidotransferase subunit B: gatB; aspartyl-tRNA(Asn)/glutamyl-tRNA(Gln) amidotransferase subunit C: gatC.
Glycine => Glycyl-tRNA(Gly). ATP + Glycine + tRNA(Gly) <=> AMP + Diphosphate + Glycyl-tRNA(Gly) (R03654, EC 6.1.1.14). Catalysed by glycyl-tRNA synthetase alpha chain: glyQ (RD1_1945); glycyl-tRNA synthetase beta chain: glyS (RD1_1947).
L-Histidine => L-Histidyl-tRNA(His). ATP + L-Histidine + tRNA(His) <=> AMP + Diphosphate + L-Histidyl-tRNA(His) (R03655, EC 6.1.1.21). Catalysed by histidyl-tRNA synthetase: hisS (RD1_4065).
L-Isoleucine => L-Isoleucyl-tRNA(Ile). ATP + L-Isoleucine + tRNA(Ile) <=> AMP + Diphosphate + L-Isoleucyl-tRNA(Ile) (R03656, EC 6.1.1.5). Catalysed by isoleucyl-tRNA synthetase: ileS (RD1_2074).
L-Leucine => L-Leucyl-tRNA. ATP + L-Leucine + tRNA(Leu) <=> AMP + Diphosphate + L-Leucyl-tRNA (R03657, EC 6.1.1.4). Catalysed by leucyl-tRNA synthetase: leuS (RD1_0049).
L-Lysine => L-Lysyl-tRNA. ATP + L-Lysine + tRNA(Lys) <=> AMP + Diphosphate + L-Lysyl-tRNA (R03658, EC 6.1.1.6). Catalysed by lysyl-tRNA synthetase, class I: lysS (RD1_1246).
L-Methionine => L-Methionyl-tRNA. ATP + L-Methionine + tRNA(Met) <=> AMP + Diphosphate + L-Methionyl-tRNA (R03659, EC 6.1.1.10). Catalysed by methionyl-tRNA synthetase: metG (RD1_2516).
L-Methionyl-tRNA + 10-Formyltetrahydrofolate <=> Tetrahydrofolate + N-Formylmethionyl-tRNA (R03940, EC 2.1.2.9). Catalysed by methionyl-tRNA formyltransferase: fmt (RD1_1339).
L-Phenylalanine => L-Phenylalanyl-tRNA(Phe). ATP + L-Phenylalanine + tRNA(Phe) <=> AMP + Diphosphate + L-Phenylalanyl-tRNA(Phe) (R03660, EC 6.1.1.20). Catalysed by phenylalanyl-tRNA synthetase alpha chain: pheS (RD1_1012); phenylalanyl-tRNA synthetase beta chain: pheT (RD1_1013).
L-Proline => L-Prolyl-tRNA(Pro). ATP + L-Proline + tRNA(Pro) <=> AMP + Diphosphate + L-Prolyl-tRNA(Pro) (R03661, EC 6.1.1.15). Catalysed by prolyl-tRNA synthetase: proS (RD1_2045).
L-Serine => L-Seryl-tRNA(Ser). ATP + L-Serine + tRNA(Ser) <=> AMP + Diphosphate + L-Seryl-tRNA(Ser) (R03662, EC 6.1.1.11). Catalysed by seryl-tRNA synthetase: serS (RD1_2541).
L-Threonine => L-Threonyl-tRNA(Thr). ATP + L-Threonine + tRNA(Thr) <=> AMP + Diphosphate + L-Threonyl-tRNA(Thr) (R03663, EC 6.1.1.3). Catalysed by threonyl-tRNA synthetase: thrS (RD1_1883).
L-Tryptophan => L-Tryptophanyl-tRNA(Trp). ATP + L-Tryptophan + tRNA(Trp) <=> AMP + Diphosphate + L-Tryptophanyl-tRNA(Trp) (R03664, EC 6.1.1.2). Catalysed by tryptophanyl-tRNA synthetase: trpS (RD1_1185).
L-Valine => L-Valyl-tRNA(Val). ATP + L-Valine + tRNA(Val) <=> AMP + Diphosphate + L-Valyl-tRNA(Val) (R03665, EC 6.1.1.9). Catalysed by valyl-tRNA synthetase: valS (RD1_1754).
L-Aspartate => L-Aspartyl-tRNA(Asp). tRNA(Asp) + L-Aspartate + ATP <=> L-Aspartyl-tRNA(Asp) + Diphosphate + AMP (R05577, EC 6.1.1.12). Catalysed by aspartyl-tRNA synthetase: aspS (RD1_1176).
L-Glutamate => L-Glutamyl-tRNA(Glu). tRNA(Glu) + L-Glutamate + ATP <=> L-Glutamyl-tRNA(Glu) + Diphosphate + AMP (R05578, EC 6.1.1.17). Catalysed by glutamyl-tRNA synthetase: gltX (RD1_1219), gltX (RD1_3218).
L-Serine => L-Seryl-tRNA(Sec). ATP + L-Serine + tRNA(Sec) <=> AMP + Diphosphate + L-Seryl-tRNA(Sec) (R08218, EC 6.1.1.11). Catalysed by seryl-tRNA synthetase: serS.

[Other genes on the map]
RD1_0729: tRNA-Ala [K14218]
RD1_0994: tRNA-Ala [K14218]
RD1_1257: tRNA-Arg [K14219]
RD1_2688: tRNA-Arg [K14219]
RD1_0233: tRNA-Arg [K14219]
RD1_1466: tRNA-Arg [K14219]
RD1_2248: tRNA-Asn [K14220]
RD1_2830: tRNA-Asp [K14221]
RD1_1853: tRNA-Cys [K14222]
RD1_3440: tRNA-Gln [K14223]
RD1_2535: tRNA-Glu [K14224]
RD1_3378: tRNA-Gly [K14225]
RD1_2717: tRNA-Gly [K14225]
RD1_1972: tRNA-Gly [K14225]
RD1_1810: tRNA-His [K14226]
RD1_0728: tRNA-Ile [K14227]
RD1_2512: tRNA-Leu [K14228]
RD1_2574: tRNA-Leu [K14228]
RD1_0066: tRNA-Leu [K14228]
RD1_2788: tRNA-Leu [K14228]
RD1_1971: tRNA-Leu [K14228]
RD1_0812: tRNA-Lys [K14229]
RD1_1285: tRNA-Met [K14230]
RD1_1148: tRNA-Met [K14230]
RD1_2251: tRNA-Met [K14230]
RD1_1844: tRNA-Phe [K14231]
RD1_3195: tRNA-Pro [K14232]
RD1_3159: tRNA-Pro [K14232]
RD1_2669: tRNA-Ser [K14233]
RD1_3463: tRNA-Ser [K14233]
RD1_3068: tRNA-Ser [K14233]
RD1_2301: tRNA-Ser [K14233]
RD1_1063: tRNA-Thr [K14234]
RD1_2227: tRNA-Thr [K14234]
RD1_4010: tRNA-Trp [K14235]
RD1_3566: pseudogene [K14236]
RD1_2833: tRNA-Val [K14237]
RD1_0717: tRNA-Val [K14237]
